Organism: Bartonella ancashensis. Proteins placed by automatic annotation (unreviewed entries).

Other members. Genes: efp (PU02_0305, A0A0M4LFR3)

Pathway: polypeptide chain elongation (protein biosynthesis) in Bartonella ancashensis.
